# Peptidoglycan biosynthesis - Ehrlichia ruminantium Welgevonden (France)
KEGG pathway erw00550
Organism: Ehrlichia ruminantium Welgevonden (France) (Prokaryotes > Bacteria > Alphaproteobacteria > Ehrlichia)
Projected from a reference pathway through KEGG orthologs, so not all of it need apply to this organism.
Class: Metabolism > Glycan biosynthesis and metabolism

Peptidoglycan is a macromolecule made of long aminosugar strands cross-linked by short peptides. It forms the cell wall in bacteria surrounding the cytoplasmic membrane. The glycan strands are typically comprised of repeating N-acetylglucosamine (GlcNAc) and N-acetylmuramic acid (MurNAc) disaccharides. Each MurNAc is linked to a peptide of three to five amino acid residues. Disaccharide subunits are first assembled on the cytoplasmic side of the bacterial membrane on a polyisoprenoid anchor (lipid I and II). Polymerization of disaccharide subunits by transglycosylases and cross-linking of glycan strands by transpeptidases occur on the other side of the membrane. Bacterial cell wall biosynthesis inhibitors form a major class of antibiotics.

## Genes
* dacF (ERWE_CDS_08710): Penicillin-binding protein dacF precursor [K07258; EC 3.4.16.4]
